Monobactam biosynthesis - Ferribacterium limneticum
KEGG pathway fle00261
Organism: Ferribacterium limneticum (Prokaryotes > Bacteria > Betaproteobacteria > Ferribacterium)
Projected from a reference pathway through KEGG orthologs, so not all of it need apply to this organism.
Class: Metabolism > Biosynthesis of other secondary metabolites

[Reactions]
  L-Aspartate => 4-Phospho-L-aspartate. ATP + L-Aspartate <=> ADP + 4-Phospho-L-aspartate (R00480, EC 2.7.2.4). Catalysed by aspartate kinase: KI610_10185.
  Sulfate => Adenylyl sulfate. ATP + Sulfate <=> Diphosphate + Adenylyl sulfate (R00529, EC 2.7.7.4). Catalysed by sulfate adenylyltransferase subunit 1: KI610_08385; sulfate adenylyltransferase subunit 2: cysD (KI610_08390).
  Pyruvate + L-Aspartate 4-semialdehyde => (2S,4S)-4-Hydroxy-2,3,4,5-tetrahydrodipicolinate. L-Aspartate 4-semialdehyde + Pyruvate <=> (2S,4S)-4-Hydroxy-2,3,4,5-tetrahydrodipicolinate + H2O (R10147, EC 4.3.3.7). Catalysed by 4-hydroxy-tetrahydrodipicolinate synthase: dapA (KI610_04455).
  (2S,4S)-4-Hydroxy-2,3,4,5-tetrahydrodipicolinate => 2,3,4,5-Tetrahydrodipicolinate. 2,3,4,5-Tetrahydrodipicolinate + NAD+ + H2O <=> (2S,4S)-4-Hydroxy-2,3,4,5-tetrahydrodipicolinate + NADH + H+ (R04198, EC 1.17.1.8). Catalysed by 4-hydroxy-tetrahydrodipicolinate reductase: dapB (KI610_04905).
  (2S,4S)-4-Hydroxy-2,3,4,5-tetrahydrodipicolinate => 2,3,4,5-Tetrahydrodipicolinate. 2,3,4,5-Tetrahydrodipicolinate + NADP+ + H2O <=> (2S,4S)-4-Hydroxy-2,3,4,5-tetrahydrodipicolinate + NADPH + H+ (R04199, EC 1.17.1.8). Catalysed by 4-hydroxy-tetrahydrodipicolinate reductase: dapB.
  (S)-4-Hydroxymandelate => 4-Hydroxyphenylglyoxylate. (S)-4-Hydroxymandelate + Oxygen <=> 4-Hydroxyphenylglyoxylate + Hydrogen peroxide (R06633, EC 1.1.3.46). Catalysed by 4-hydroxymandelate oxidase: KI610_05585.

[Other genes on the map]
  asd (KI610_04625): aspartate-semialdehyde dehydrogenase [K00133; EC 1.2.1.11]
